PWY1 in Paragemmobacter aquarius
Subsystem of Gemmobacter-aquarius (paromita98/RECONSTRUCTION-OF-GENOME-SCALE-METABOLIC-MODEL), a genome-scale metabolic model of Paragemmobacter aquarius. It holds 4 reactions and 9 genes.

- 4 H+ + O2 + 4 Cytochrome c2+ -> 2 H2O + 4 Cytochrome c3+ in the cytosol. Ferrocytochrome-c:oxygen oxidoreductase (EC 1.9.3.1), encoded by (NZ_CP028918_1_1329977_1330735 or NZ_CP028918_1_3045748_3045026) and NZ_CP028918_1_1332590_1333384 and (NZ_CP028918_1_2343820_2345460 or NZ_CP028918_1_2760105_2757574 or NZ_CP028918_1_2904531_2902897 or NZ_CP028918_1_3047102_3045765).
- 8 H+ [cytosol] + O2 [cytosol] + 4 Ferrocytochrome c2 [cytosol] -> 2 H2O [cytosol] + 4 H+ [extracellular space] + 4 Ferricytochrome c2 [cytosol]. Ferrocytochrome c2:oxygen oxidoreductase (EC 1.9.3.1), encoded by (NZ_CP028918_1_1329971_1330735 or NZ_CP028918_1_3045748_3045026) and NZ_CP028918_1_1332590_1333384 and (NZ_CP028918_1_2343820_2345460 or NZ_CP028918_1_2760105_2757574 or NZ_CP028918_1_2904513_2902900 or NZ_CP028918_1_3047102_3045765).
- 6 H+ [cytosol] + 0.5 O2 [cytosol] + 2 Cytochrome c2+ [cytosol] -> H2O [cytosol] + 2 Cytochrome c3+ [cytosol] + 4 H+ [extracellular space]. cytochrome-c oxidase (H+/e- = 2) (EC 1.9.3.1), encoded by (NZ_CP028918_1_1329971_1330735 or NZ_CP028918_1_3045748_3045026) and NZ_CP028918_1_1332590_1333384 and (NZ_CP028918_1_2343820_2345460 or NZ_CP028918_1_2760105_2757574 or NZ_CP028918_1_2904513_2902900 or NZ_CP028918_1_3047102_3045765).
- 4 H+ [cytosol] + 0.5 O2 [cytosol] + 2 Cytochrome c2+ [cytosol] -> H2O [cytosol] + 2 Cytochrome c3+ [cytosol] + 2 H+ [extracellular space]. cytochrome-c oxidase (2 protons translocated) (EC 1.9.3.1), encoded by (NZ_CP028918_1_1329971_1330735 or NZ_CP028918_1_3045748_3045026) and NZ_CP028918_1_1332590_1333384 and (NZ_CP028918_1_2343820_2345460 or NZ_CP028918_1_2760105_2757574 or NZ_CP028918_1_2904513_2902900 or NZ_CP028918_1_3047102_3045765).

Genes: NZ_CP028918_1_1329977_1330735, NZ_CP028918_1_3045748_3045026, NZ_CP028918_1_1332590_1333384, NZ_CP028918_1_2343820_2345460, NZ_CP028918_1_2760105_2757574, NZ_CP028918_1_2904531_2902897, NZ_CP028918_1_3047102_3045765, NZ_CP028918_1_1329971_1330735, NZ_CP028918_1_2904513_2902900